L-threonine degradation via oxydo-reductase pathway in Streptomyces ficellus

Class: Amino-acid degradation. Proteins placed by automatic annotation (unreviewed entries).

Sub-pathway: glycine from L-threonine
Step 1 of 2: L-threonine 3-dehydrogenase (EC 1.1.1.103). Genes: tdh (EIZ62_05130, A0A6I6FMZ2)
  L-threonine + NAD(+) = (2S)-2-amino-3-oxobutanoate + NADH + H(+) [RHEA:13161]
Step 2 of 2: glycine C-acetyltransferase (EC 2.3.1.29). Genes: kbl (EIZ62_05135, A0A6I6F9U5)
  glycine + acetyl-CoA = (2S)-2-amino-3-oxobutanoate + CoA [RHEA:20736]
